Organism: Sula dactylatra. Proteins placed by automatic annotation (unreviewed entries).

Sub-pathway: pyruvate from L-alanine
Step 1 of 1: alanine transaminase (EC 2.6.1.2). Genes: Gpt2 (SULDAC_R03966, A0A850ZRB3)
  L-alanine + 2-oxoglutarate = pyruvate + L-glutamate [RHEA:19453]

Pathway: L-alanine degradation via transaminase pathway (amino-acid degradation) in Sula dactylatra.
